EMBL GEMs Actinoplanes regularis DSM 43151: Inorganic Ion Transport and Metabolism
Organism: Actinoplanes regularis DSM 43151
41 reactions and 24 genes.
The model file names no subsystems; reactions are grouped by the subsystem or pathway that their identifiers have in BiGG, VMH, KEGG or MetaCyc, so a group may be only a fragment of its pathway.

1. Arsenate reductase, EC 1.20.4.1
   Arsenate + 2 Reduced glutathione -> Arsenite + Oxidized glutathione + H2O  (cytosol)
   Genes: WP_089299067.1

2. Calcium / sodium antiporter (1:1)
   Calcium [cytosol] + Sodium [periplasm] <-> Sodium [cytosol] + Calcium [periplasm]
   Genes: WP_089294195.1

3. Chloride transport out via proton antiport (2:1) (periplasm)
   H+ [cytosol] + 2 Chloride [periplasm] -> 2 Chloride [cytosol] + H+ [periplasm]

4. Cobalt (Co+2) ABC transporter (periplasm)
   ATP [cytosol] + Co2+ [cytosol] + H2O [cytosol] -> ADP [cytosol] + H+ [cytosol] + Phosphate [cytosol] + Co2+ [periplasm]
   Genes: WP_089297228.1

5. Cobalt (Co+2) transport out via proton antiport (periplasm)
   Co2+ [cytosol] + H+ [periplasm] -> H+ [cytosol] + Co2+ [periplasm]
   Genes: WP_089294019.1

6. Cuprous Oxidase (Cu+1), EC 1.16.3
   4 Cu+ + 4 H+ + O2 -> 4 Cu2+ + 2 H2O  (periplasm)
   Genes: WP_089298457.1

7. Copper (Cu+2) ABC transporter (periplasm), EC 3.6.3.4
   ATP [cytosol] + Cu2+ [cytosol] + H2O [cytosol] -> ADP [cytosol] + H+ [cytosol] + Phosphate [cytosol] + Cu2+ [periplasm]
   Genes: WP_089297228.1

8. Glycosyl transferase
   Enterochelin + UDPglucose -> H+ + UDP + Enterobactin monoglycosylated  (cytosol)
   Genes: WP_089297852.1

9. Glycosyl transferase
   UDPglucose + Enterobactin monoglycosylated -> H+ + UDP + Salmochelin-S4  (cytosol)
   Genes: WP_089297852.1

10. FMNH2-dependent monooxygenase, EC 1.14.14.5
   Reduced FMN + Isethionic acid + O2 -> FMN + Glycolaldehyde + H+ + H2O + Sulfite  (cytosol)
   Genes: WP_089298847.1 or WP_089298865.1

11. FMNH2-dependent monooxygenase (methanesulfonate), EC 1.14.14.5
   Reduced FMN + Methanesulfonate + O2 -> Formaldehyde + FMN + H+ + H2O + Sulfite  (cytosol)
   Genes: WP_089298847.1 or WP_089298865.1

12. FMNH2-dependent monooxygenase (ethanesulfonate)
   Ethanesulfonate + Reduced FMN + O2 -> Acetaldehyde + FMN + H+ + H2O + Sulfite  (cytosol)
   Genes: WP_089298847.1 or WP_089298865.1

13. FMNH2-dependent monooxygenase (butanesulfonate), EC 1.14.14.5
   Butanesulfonate + Reduced FMN + O2 -> Butanal + FMN + H+ + H2O + Sulfite  (cytosol)
   Genes: WP_089298847.1 or WP_089298865.1

14. FMNH2-dependent monooxygenase (sulfoacetate)
   Reduced FMN + O2 + Sulfoacetate -> FMN + Glyoxylate + H+ + H2O + Sulfite  (cytosol)
   Genes: WP_089298847.1 or WP_089298865.1

15. Iron (II) transport via ABC system (periplasm)
   ATP [cytosol] + H2O [cytosol] + Fe2+ [periplasm] -> ADP [cytosol] + Fe2+ [cytosol] + H+ [cytosol] + Phosphate [cytosol]
   Genes: WP_089296631.1

16. Enterochelin transport (secretion periplasm)
   Enterochelin [periplasm] + H+ [periplasm] -> H+ [cytosol] + Enterochelin [extracellular space]

17. Ferroxidase, EC 1.16.3.1
   4 Fe2+ + 4 H+ + O2 -> 4 Fe3+ + 2 H2O  (periplasm)
   Genes: WP_089298457.1

18. Mercury (Hg+2) ABC transporter (periplasm)
   ATP [cytosol] + H2O [cytosol] + Hg2+ [cytosol] -> ADP [cytosol] + H+ [cytosol] + Phosphate [cytosol] + Hg2+ [periplasm]
   Genes: WP_089297228.1

19. Magnesium (Mg+2) ABC transporter (ubtake, periplasm), EC 3.6.3.2
   ATP [cytosol] + H2O [cytosol] + Magnesium [periplasm] -> ADP [cytosol] + H+ [cytosol] + Magnesium [cytosol] + Phosphate [cytosol]
   Genes: WP_089291710.1 or WP_089297902.1

20. Molybdate transport via ABC system (periplasm), EC 3.6.3.29
   ATP [cytosol] + H2O [cytosol] + Molybdate [periplasm] -> ADP [cytosol] + H+ [cytosol] + Molybdate [cytosol] + Phosphate [cytosol]

21. Sodium proton antiporter (H:NA is 2) (periplasm)
   Sodium [cytosol] + 2 H+ [periplasm] -> 2 H+ [cytosol] + Sodium [periplasm]
   Genes: WP_089299270.1

22. Sodium transport out via proton antiport (cytoplasm to periplasm)
   Sodium [cytosol] + H+ [periplasm] -> H+ [cytosol] + Sodium [periplasm]
   Genes: WP_089293529.1 or WP_089298653.1

23. Ammonia reversible transport (periplasm)
   Ammonium [periplasm] <-> Ammonium [cytosol]
   Genes: none (spontaneous)

24. NO transport (diffusion)
   Nitric oxide [periplasm] <-> Nitric oxide [cytosol]
   Genes: none (spontaneous)

25. O2 transport via diffusion (periplasm)
   O2 [periplasm] <-> O2 [cytosol]
   Genes: none (spontaneous)

26. Phosphate reversible transport via symport (periplasm)
   H+ [periplasm] + Phosphate [periplasm] <-> H+ [cytosol] + Phosphate [cytosol]
   Genes: WP_089297626.1

27. Salmochelin S4 transport secretion periplasm
   H+ [periplasm] + Salmochelin-S4 [periplasm] -> H+ [cytosol] + Salmochelin-S4 [extracellular space]

28. Sulfate transport in via proton symport (periplasm to cytoplasm)
   H+ [periplasm] + Sulfate [periplasm] -> H+ [cytosol] + Sulfate [cytosol]

29. Cadmium (Cd+2) ABC transporter (periplasm), EC 3.6.3.46
   ATP [cytosol] + Cadmium [cytosol] + H2O [cytosol] -> ADP [cytosol] + H+ [cytosol] + Phosphate [cytosol] + Cadmium [periplasm]
   Genes: WP_089297228.1

30. Cadmium (+2) transport in via permease (no H+)
   Cadmium [periplasm] -> Cadmium [cytosol]

31. Cadmium (Cd+2) transport out via proton antiport (periplasm)
   Cadmium [cytosol] + H+ [periplasm] -> H+ [cytosol] + Cadmium [periplasm]
   Genes: WP_089294019.1

32. Potassium transport in via proton symport (periplasm)
   H+ [periplasm] + Potassium [periplasm] -> H+ [cytosol] + Potassium [cytosol]
   Genes: WP_089291119.1 or WP_089291724.1

33. Potassium transport out via proton antiport (periplasm)
   Potassium [cytosol] + H+ [periplasm] -> H+ [cytosol] + Potassium [periplasm]
   Genes: WP_089293529.1 or WP_089297590.1

34. Manganese (Mn+2) transport out via proton antiport (periplasm)
   Mn2+ [cytosol] + H+ [periplasm] -> H+ [cytosol] + Mn2+ [periplasm]
   Genes: WP_089294019.1

35. Manganese Mn2 transport via ABC system periplasm, EC 3.6.3.35
   ATP [cytosol] + H2O [cytosol] + Mn2+ [periplasm] -> ADP [cytosol] + H+ [cytosol] + Mn2+ [cytosol] + Phosphate [cytosol]
   Genes: WP_089298216.1 and WP_089298217.1 and WP_089298218.1

36. Nickle (Ni+2) ABC transporter (periplasm), EC 3.6.3.24
   ATP [cytosol] + H2O [cytosol] + Nickel [cytosol] -> ADP [cytosol] + H+ [cytosol] + Phosphate [cytosol] + Nickel [periplasm]
   Genes: WP_089297228.1

37. Nickel transport via ABC system (uptake, periplasm), EC 3.6.3.24
   ATP [cytosol] + H2O [cytosol] + Nickel [periplasm] -> ADP [cytosol] + H+ [cytosol] + Nickel [cytosol] + Phosphate [cytosol]
   Genes: WP_089297744.1 and WP_089297745.1 and WP_089297747.1

38. Nickle (Ni+2) transport out via proton antiport (periplasm)
   Nickel [cytosol] + H+ [periplasm] -> H+ [cytosol] + Nickel [periplasm]
   Genes: WP_089294019.1

39. Zinc (Zn+2) ABC transporter, efflux (periplasm), EC 3.6.3.5
   ATP [cytosol] + H2O [cytosol] + Zinc [cytosol] -> ADP [cytosol] + H+ [cytosol] + Phosphate [cytosol] + Zinc [periplasm]
   Genes: WP_089297228.1

40. Zinc (Zn+2) transport via ABC system (periplasm), EC 3.6.3.5
   ATP [cytosol] + H2O [cytosol] + Zinc [periplasm] -> ADP [cytosol] + H+ [cytosol] + Phosphate [cytosol] + Zinc [cytosol]
   Genes: WP_089298216.1 and WP_089298217.1 and WP_089298218.1

41. Zinc (Zn+2) transport out via proton antiport (periplasm)
   Zinc [cytosol] + H+ [periplasm] -> H+ [cytosol] + Zinc [periplasm]
   Genes: WP_089294019.1

Genes: WP_089299067.1, WP_089294195.1, WP_089297228.1, WP_089294019.1, WP_089298457.1, WP_089297852.1, WP_089298847.1, WP_089298865.1, WP_089296631.1, WP_089291119.1, WP_089291724.1, WP_089293529.1, WP_089297590.1, WP_089291710.1, WP_089297902.1, WP_089298216.1, WP_089298217.1, WP_089298218.1, WP_089299270.1, WP_089298653.1, WP_089297744.1, WP_089297745.1, WP_089297747.1, WP_089297626.1